# ONIVA07G06830 targets (part 3 of 6)

Organism: Oryza nivara
Source: PlantRegMap
Method: promoter scan with the factor's binding motif, no further support

Genes with the motif in their promoter, continued:
ONIVA03G09760, ONIVA05G10140, ONIVA08G15370, ONIVA01G47630, ONIVA07G05190, ONIVA02G32330, ONIVA01G22000, ONIVA01G00200, ONIVA08G22700, ONIVA07G07500, ONIVA02G08210, ONIVA02G30590, EPlONIG00000000342, ONIVA05G20450, ONIVA04G29640, ONIVA06G28100, ONIVA04G14610, ONIVA11G10980, ONIVA07G13060, ONIVA02G15270, ONIVA09G04970, EPlONIG00000001645, ONIVA06G16650, ONIVA06G05260, ONIVA05G19160,
ONIVA10G00140, ONIVA02G11870, ONIVA03G32780, ONIVA03G11140, ONIVA07G20250, ONIVA08G26170, ONIVA06G19670, ONIVA11G07070, ONIVA01G26070, ONIVA01G42100, ONIVA10G06790, ONIVA03G22270, ONIVA07G04100, ONIVA08G10180, ONIVA04G11650, ONIVA12G04550, ONIVA06G20960, ONIVA11G00070, EPlONIG00000001933, ONIVA03G00540, ONIVA02G41110, ONIVA03G32230, ONIVA05G27620, ONIVA07G16750, ONIVA05G16350,
ONIVA06G10460, ONIVA05G18070, EPlONIG00000000847, ONIVA08G21140, ONIVA01G20180, ONIVA07G11600, ONIVA02G28820, ONIVA05G00310, ONIVA06G27320, ONIVA02G26650, ONIVA05G05010, ONIVA04G23250, ONIVA12G12950, ONIVA10G01380, ONIVA06G05100, ONIVA05G23980, ONIVA12G08870, ONIVA02G23770, ONIVA07G17650, ONIVA11G23340, ONIVA05G30260, ONIVA04G24160, ONIVA01G26590, ONIVA07G11410, ONIVA03G19830,
EPlONIG00000001828, ONIVA05G09650, ONIVA03G14730, ONIVA03G38360, ONIVA11G14640, ONIVA11G06590, ONIVA10G03030, ONIVA07G20200, ONIVA10G00110, ONIVA11G22670, ONIVA08G26210, ONIVA06G01290, ONIVA09G18150, ONIVA09G07670, ONIVA12G08080, ONIVA10G12840, ONIVA05G30060, ONIVA12G11800, ONIVA02G07260, ONIVA10G20400, ONIVA06G26120, ONIVA01G37140, ONIVA04G03770, ONIVA02G39140, ONIVA09G13640,
ONIVA07G13720, ONIVA08G08670, ONIVA02G35070, ONIVA09G19310, ONIVA04G19930, ONIVA11G14970, ONIVA04G19830, EPlONIG00000001702, ONIVA01G43230, ONIVA04G05730, ONIVA09G12440, ONIVA05G12710, ONIVA06G14800, ONIVA11G08730, ONIVA05G16950, ONIVA03G11720, ONIVA05G08780, ONIVA01G47360, ONIVA05G14220, ONIVA06G01190, ONIVA05G16570, EPlONIG00000001381, ONIVA06G15700, ONIVA12G07240, ONIVA01G44520,
ONIVA12G04480, ONIVA10G21900, ONIVA05G26840, ONIVA08G03170, ONIVA06G07350, EPlONIG00000001363, ONIVA08G04900, ONIVA08G15760, ONIVA08G07650, ONIVA05G23830, ONIVA02G12550, ONIVA02G02960, ONIVA01G04810, ONIVA03G33620, ONIVA05G28870, ONIVA01G05660, ONIVA01G36390, ONIVA10G03250, ONIVA09G00880, ONIVA01G15560, ONIVA04G18560, ONIVA01G14420, ONIVA02G38290, ONIVA05G28910, ONIVA02G40270,
ONIVA02G31580, ONIVA05G19840, ONIVA01G11780, ONIVA11G11240, ONIVA04G24820, ONIVA11G04690, ONIVA04G28370, ONIVA03G24420, ONIVA03G10260, EPlONIG00000000728, ONIVA05G01370, ONIVA02G15430, ONIVA07G26040, ONIVA02G26540, ONIVA06G24890, ONIVA06G02370, ONIVA01G44910, ONIVA03G13730, ONIVA01G22020, ONIVA03G03860, ONIVA04G25860, ONIVA05G13110, ONIVA09G04160, ONIVA08G05580, ONIVA06G13970,
ONIVA01G00560, ONIVA05G05170, ONIVA04G01240, ONIVA03G41900, ONIVA02G25740, ONIVA06G07560, ONIVA08G24810, ONIVA03G20600, ONIVA02G25860, ONIVA05G13210, ONIVA01G20090, ONIVA02G18350, ONIVA04G01500, ONIVA01G27300, ONIVA12G06330, ONIVA10G22000, ONIVA10G15980, ONIVA06G00060, ONIVA06G04280, ONIVA08G23980, ONIVA09G13480, ONIVA07G04590, ONIVA03G17430, ONIVA06G29480, ONIVA02G21870,
ONIVA08G06710, ONIVA03G00260, ONIVA01G16810, ONIVA06G20490, ONIVA12G08760, EPlONIG00000000369, ONIVA01G38250, ONIVA01G10860, ONIVA06G30980, ONIVA08G02770, ONIVA08G00060, ONIVA02G33720, ONIVA08G15720, ONIVA03G38190, ONIVA02G06030, ONIVA02G02310, ONIVA01G51870, ONIVA02G27460, ONIVA03G15060, ONIVA01G32360, ONIVA05G04160, ONIVA11G06800, ONIVA10G05620, EPlONIG00000001767, ONIVA01G36060,
ONIVA01G41130, EPlONIG00000000701, ONIVA03G39390, ONIVA03G09740, ONIVA02G35730, ONIVA06G00650, ONIVA07G20650, ONIVA02G41140, ONIVA02G10320, ONIVA03G09260, ONIVA08G03110, ONIVA03G08370, ONIVA01G12600, ONIVA11G04280, ONIVA12G05110, ONIVA10G06520, ONIVA11G21460, ONIVA10G00830, ONIVA01G06780, ONIVA01G44440, ONIVA02G33810, ONIVA02G04210, ONIVA07G21230, ONIVA03G13420, ONIVA01G50060,
ONIVA04G08200, ONIVA07G23110, ONIVA10G13800, ONIVA01G32460, ONIVA07G04660, ONIVA02G22870, ONIVA01G49380, ONIVA02G34470, ONIVA11G04390, ONIVA01G11180, ONIVA04G03720, ONIVA11G10170, ONIVA04G16760, ONIVA03G39600, ONIVA04G26970, ONIVA06G18380, ONIVA08G02620, ONIVA01G32160, ONIVA05G25240, ONIVA04G21090, ONIVA06G27300, ONIVA05G08460, ONIVA07G20510, ONIVA06G28950, ONIVA08G09410,
ONIVA07G16040, ONIVA05G01830, ONIVA05G28030, ONIVA11G09710, ONIVA03G37480, ONIVA06G02680, ONIVA07G16760, ONIVA02G00150, ONIVA05G18820, ONIVA09G16020, ONIVA11G15150, ONIVA08G16800, ONIVA10G20200, ONIVA12G13090, ONIVA10G15600, ONIVA08G08300, ONIVA12G06390, ONIVA03G20140, ONIVA02G10110, ONIVA03G03940, ONIVA11G12650, ONIVA03G17370, ONIVA05G15480, EPlONIG00000000140, ONIVA06G01440,
ONIVA02G14890, ONIVA06G17350, ONIVA04G03200, ONIVA03G12560, ONIVA06G13810, ONIVA05G11420, ONIVA03G40070, ONIVA07G10050, EPlONIG00000000437, ONIVA01G24260, ONIVA11G21890, ONIVA01G50600, ONIVA06G05290, ONIVA03G01190, ONIVA10G20470, ONIVA07G27150, ONIVA02G38460, ONIVA04G16650, ONIVA10G05340, ONIVA10G21720, ONIVA12G17040, ONIVA01G19470, ONIVA10G17140, ONIVA03G36000, ONIVA02G38700,
ONIVA07G11330, ONIVA04G25190, ONIVA03G17220, ONIVA10G09060, ONIVA11G02140, ONIVA02G07250, ONIVA08G09720, ONIVA04G19600, EPlONIG00000000202, EPlONIG00000001432, ONIVA09G03710, EPlONIG00000001861, ONIVA01G51640, ONIVA03G36790, ONIVA03G12450, ONIVA02G09550, ONIVA08G23650, ONIVA12G08790, ONIVA05G01380, ONIVA03G23060, ONIVA06G20060, ONIVA02G41350, ONIVA02G38190, ONIVA05G19790, ONIVA03G40760,
ONIVA12G08900, ONIVA09G12410, ONIVA06G18920, ONIVA11G16980, ONIVA02G15610, ONIVA04G11070, ONIVA07G23650, ONIVA01G02090, ONIVA05G06110, ONIVA04G22890, ONIVA02G02780, ONIVA11G20290, ONIVA02G27050, ONIVA03G43380, ONIVA03G17420, ONIVA10G00150, EPlONIG00000000163, ONIVA08G11870, ONIVA05G18250, ONIVA01G23720, ONIVA06G12410, ONIVA03G25500, ONIVA03G21310, EPlONIG00000000049, ONIVA02G17680,
ONIVA01G09940, ONIVA11G00050, ONIVA10G02520, ONIVA09G00050, ONIVA08G26140, ONIVA05G28530, ONIVA04G10950, ONIVA06G09680, EPlONIG00000001884, ONIVA04G26840, ONIVA12G12370, ONIVA09G02860, ONIVA12G12090, ONIVA05G12290, ONIVA12G14730, ONIVA11G06920, EPlONIG00000001725, ONIVA05G27700, ONIVA04G01250, EPlONIG00000001558, ONIVA02G04710, ONIVA03G39590, ONIVA05G02040, ONIVA04G20570, ONIVA03G18530,
ONIVA08G21510, ONIVA02G00560, ONIVA01G48320, ONIVA01G17830, ONIVA05G25650, ONIVA01G40680, ONIVA08G17080, ONIVA07G10510, ONIVA08G03530, ONIVA06G01410, ONIVA04G16030, ONIVA06G15110, ONIVA03G17590, ONIVA04G12660, ONIVA01G18720, ONIVA03G10750, ONIVA07G23230, ONIVA12G01060, ONIVA02G29430, ONIVA11G01760, ONIVA10G03560, ONIVA10G16420, ONIVA02G04410, ONIVA01G13740, ONIVA02G33910,
ONIVA02G32340, ONIVA01G38110, ONIVA03G04760, ONIVA05G10310, EPlONIG00000001722, ONIVA02G05380, ONIVA01G03550, ONIVA09G03810, ONIVA09G03000, ONIVA06G11580, ONIVA12G11710, ONIVA03G10180, ONIVA01G07440, ONIVA12G03300, ONIVA06G16840, ONIVA09G00130, ONIVA03G21960, ONIVA02G13350, ONIVA12G05330, ONIVA05G10620, ONIVA06G22320, ONIVA06G26060, ONIVA08G19140, ONIVA01G17030, ONIVA06G05930,
ONIVA01G47770, ONIVA11G20690, ONIVA01G45010, ONIVA06G30260, ONIVA04G10920, ONIVA08G26660, ONIVA10G18790, ONIVA09G00660, ONIVA02G25150, ONIVA03G02680, ONIVA06G28920, ONIVA01G01460, ONIVA10G16020, ONIVA08G03210, ONIVA09G01800, ONIVA01G49140, ONIVA07G17460, ONIVA08G04430, ONIVA08G13000, ONIVA03G13980, ONIVA02G16690, ONIVA09G13940, ONIVA01G11920, ONIVA03G20150, ONIVA01G21280,
ONIVA09G03700, ONIVA11G12130, EPlONIG00000001143, ONIVA11G21720, ONIVA08G09830, ONIVA10G06470, ONIVA11G08990, ONIVA04G20560, ONIVA01G50500, ONIVA04G19080, ONIVA01G50530, ONIVA02G07420, ONIVA11G05340, EPlONIG00000001404, EPlONIG00000001221, ONIVA02G34630, ONIVA07G23320, ONIVA07G18260, ONIVA05G11290, ONIVA05G27560, ONIVA04G20900, ONIVA06G24690, EPlONIG00000001405, ONIVA03G28700, ONIVA01G18250,
ONIVA08G24520, ONIVA05G16780, ONIVA08G15990, ONIVA03G15480, ONIVA01G17300, ONIVA02G27230, ONIVA01G13130, ONIVA04G01170, ONIVA06G16620, ONIVA08G19070, ONIVA06G13360, ONIVA10G22110, ONIVA08G08780, ONIVA10G02320, ONIVA01G28690, ONIVA12G04630, ONIVA01G49000, ONIVA12G13350, ONIVA02G28840, ONIVA10G10270, ONIVA05G25340, ONIVA09G03420, ONIVA07G17700, ONIVA11G07660, ONIVA08G21010,
ONIVA12G16800, ONIVA07G02430, ONIVA04G08050, EPlONIG00000001921, ONIVA11G19760, ONIVA03G01680, ONIVA09G09760, ONIVA10G14040, EPlONIG00000001892, ONIVA12G14820, ONIVA06G24100, ONIVA02G15840, ONIVA02G10960, ONIVA01G27220, ONIVA06G06530, ONIVA05G03110, ONIVA02G25270, ONIVA11G00350, ONIVA12G07440, ONIVA02G32590, ONIVA07G06490, ONIVA04G23970, ONIVA04G24710, ONIVA10G20530, ONIVA03G01300,
ONIVA12G17950, ONIVA01G10700, ONIVA02G03340, ONIVA08G08520, ONIVA03G27110, ONIVA12G09290, ONIVA11G08770, ONIVA07G06630, ONIVA03G30630, ONIVA08G16640, ONIVA11G06450, ONIVA04G21960, ONIVA02G25710, ONIVA03G37880, ONIVA08G16280, ONIVA09G02050, ONIVA06G08160, ONIVA06G27170, ONIVA01G19610, ONIVA01G31950, ONIVA07G01440, ONIVA02G27470, ONIVA04G10160, ONIVA08G05770, ONIVA02G23010,
ONIVA01G30530, ONIVA03G27870, ONIVA07G05690, ONIVA12G06820, EPlONIG00000000013, ONIVA01G47210, ONIVA02G28670, ONIVA03G37690, EPlONIG00000001183, EPlONIG00000001832, ONIVA07G06100, ONIVA10G02660, ONIVA01G44400, ONIVA12G17470, ONIVA07G21180, ONIVA06G00340, ONIVA04G18920, ONIVA10G04330, ONIVA06G19780, ONIVA04G05510, ONIVA05G16010, ONIVA01G17810, ONIVA12G18270, ONIVA08G17890, ONIVA06G18710,
ONIVA06G09560, ONIVA05G19290, ONIVA04G01870, ONIVA01G06510, ONIVA05G17990, ONIVA05G16790, ONIVA07G01760, ONIVA02G20590, ONIVA11G02760, ONIVA03G43430, ONIVA11G19150, ONIVA07G18240, ONIVA09G04580, ONIVA01G38940, ONIVA03G32710, EPlONIG00000001258, ONIVA02G37380, ONIVA01G01660, ONIVA12G04120, ONIVA01G42480, ONIVA08G15620, ONIVA07G09250, ONIVA08G06920, ONIVA12G17380, ONIVA06G19790,
EPlONIG00000001839, ONIVA07G11800, ONIVA11G05290, ONIVA01G42910, ONIVA11G21630, ONIVA04G27820, ONIVA01G26190, ONIVA02G05300, ONIVA01G21850, ONIVA08G03290, ONIVA03G33440, ONIVA01G25380, ONIVA05G22030, ONIVA01G15970, ONIVA12G00020, ONIVA07G17180, ONIVA08G11170, ONIVA02G39120, ONIVA05G27970, ONIVA05G24520, ONIVA09G11500, ONIVA04G12270, ONIVA05G15670, ONIVA02G02010, ONIVA01G04280,
ONIVA12G10580, ONIVA04G10780, EPlONIG00000000932, ONIVA09G11910, ONIVA01G12690, ONIVA02G01600, ONIVA05G01940, ONIVA12G03330, ONIVA07G13640, ONIVA12G00330, ONIVA02G22630, ONIVA07G11690, ONIVA10G13930, ONIVA05G10280, ONIVA03G27200, ONIVA11G11420, ONIVA01G34630, ONIVA04G04370, ONIVA06G13450, ONIVA07G27060, ONIVA12G06060, ONIVA07G00600, ONIVA02G00700, ONIVA09G16170, ONIVA01G09170,
ONIVA08G02560, EPlONIG00000000946, EPlONIG00000000640, ONIVA08G22350, ONIVA01G34780, ONIVA03G37450, ONIVA11G03210, ONIVA12G04380, ONIVA01G16300, EPlONIG00000001774, ONIVA06G13560, ONIVA01G34360, ONIVA01G25060, EPlONIG00000001639, ONIVA09G20640, EPlONIG00000001798, ONIVA10G21640, ONIVA03G17920, ONIVA02G19100, ONIVA06G05230, ONIVA02G06910, ONIVA01G46340, ONIVA08G10540, ONIVA01G14640, ONIVA12G18110,
ONIVA07G00780, ONIVA01G29270, ONIVA05G28320, ONIVA11G11630, ONIVA05G15830, ONIVA04G08390, ONIVA07G04860, ONIVA11G09580, ONIVA06G13520, ONIVA11G09360, ONIVA07G08630, ONIVA01G25120, ONIVA09G11770, ONIVA05G03560, ONIVA02G28000, ONIVA03G16640, ONIVA12G01770, ONIVA07G06340, ONIVA03G14770, ONIVA09G13820, ONIVA01G21840, ONIVA03G06280, ONIVA12G18810, ONIVA03G02740, ONIVA07G06010,
ONIVA01G43700, ONIVA01G25050, ONIVA05G18980, ONIVA06G28870, ONIVA05G04260, ONIVA05G02940, ONIVA01G14660, ONIVA08G04780, ONIVA03G18750, ONIVA10G19510, ONIVA05G17310, ONIVA02G24890, ONIVA05G15500, ONIVA12G08610, ONIVA11G10480, ONIVA01G33450, ONIVA01G17290, ONIVA02G18290, ONIVA11G06550, ONIVA12G17700, ONIVA01G15020, ONIVA02G08920, ONIVA05G22430, ONIVA02G34760, ONIVA02G24080,
ONIVA03G21910, ONIVA05G11160, ONIVA03G16470, ONIVA03G13220, ONIVA10G22100, ONIVA07G14500, ONIVA09G03730, ONIVA10G10440, ONIVA03G20340, ONIVA11G20630, ONIVA07G22980, ONIVA03G33890, ONIVA04G25920, ONIVA01G32470, ONIVA01G02270, ONIVA10G19710, ONIVA06G29510, ONIVA04G22140, ONIVA02G33650, ONIVA11G15200, ONIVA09G12300, ONIVA05G06980, ONIVA09G11170, ONIVA05G24750, ONIVA01G42860,
ONIVA05G30030, ONIVA10G21060, ONIVA02G38500, ONIVA10G13990, ONIVA12G11980, ONIVA05G19200, ONIVA11G08980, ONIVA03G12230, ONIVA05G17440, ONIVA01G19360, ONIVA04G07320, ONIVA03G31770, ONIVA03G00980, ONIVA07G15090, ONIVA12G17820, ONIVA11G09350, ONIVA11G11120, ONIVA01G04040, ONIVA02G31770, ONIVA09G04390, ONIVA01G33740, ONIVA09G16960, EPlONIG00000001790, ONIVA07G16860, ONIVA05G04100,
ONIVA03G04540, ONIVA03G19230, ONIVA02G16910, ONIVA02G36720, ONIVA11G11660, ONIVA10G05380, ONIVA08G16250, ONIVA10G05050, ONIVA12G02420, ONIVA01G48740, EPlONIG00000000097, ONIVA10G20910, ONIVA11G03050, ONIVA01G37320, ONIVA04G06780, EPlONIG00000000076, ONIVA11G16020, ONIVA07G06360, ONIVA02G18870, ONIVA01G19080, ONIVA10G17410, ONIVA05G12530, ONIVA11G13110, ONIVA12G08990, ONIVA04G13490,
ONIVA12G04400, ONIVA04G23990, ONIVA05G12570, ONIVA03G15490, ONIVA04G25900, ONIVA03G07300, ONIVA04G00630, ONIVA02G38270, ONIVA10G16510, ONIVA09G14290, ONIVA08G19710, ONIVA06G05170, ONIVA06G07610, ONIVA05G02640, ONIVA05G04480, ONIVA10G17630, ONIVA10G16830, ONIVA03G32870, ONIVA11G02580, ONIVA10G10020, ONIVA01G11720, ONIVA07G11030, ONIVA01G23380, ONIVA03G09080, ONIVA01G41630,
EPlONIG00000000849, ONIVA06G13660, ONIVA08G18980, ONIVA05G29030, ONIVA06G24610, ONIVA03G23020, ONIVA07G11140, ONIVA07G25600, ONIVA06G15380, ONIVA02G12630, ONIVA03G34910, ONIVA02G00820, ONIVA11G11440, ONIVA01G01960, ONIVA01G38920, ONIVA01G20870, ONIVA03G04440, ONIVA02G27650, ONIVA05G19470, ONIVA04G19790, ONIVA03G36570, ONIVA01G26720, ONIVA03G39870, ONIVA12G15330, ONIVA07G22910,
ONIVA03G34030, ONIVA02G03500, EPlONIG00000000733, ONIVA05G09860, ONIVA04G28890, ONIVA06G03890, ONIVA11G15830, ONIVA02G22040, ONIVA01G29930, ONIVA10G03480, ONIVA06G27110, ONIVA07G07840, ONIVA03G17100, ONIVA02G31450, ONIVA03G06040, ONIVA04G18550, ONIVA07G01490, ONIVA05G21450, ONIVA05G00360, ONIVA11G06180, ONIVA05G22980, ONIVA07G09670, ONIVA12G01580, EPlONIG00000001918, EPlONIG00000001424,
ONIVA10G18660, ONIVA09G14080, ONIVA04G27620, ONIVA02G21010, ONIVA11G06580, ONIVA07G16920, ONIVA08G03540, ONIVA10G19380, ONIVA05G04550, ONIVA06G24340, ONIVA02G32480, ONIVA11G03140, ONIVA03G00910, ONIVA01G10280, ONIVA04G07610, ONIVA01G23540, ONIVA01G05280, ONIVA08G17790, EPlONIG00000000867, ONIVA04G09020, ONIVA12G15690, ONIVA09G14700, EPlONIG00000000065, ONIVA02G31340, ONIVA03G42240,
EPlONIG00000001000, ONIVA05G25980, ONIVA09G12290, ONIVA04G22040, ONIVA09G07160, ONIVA04G08240, ONIVA12G02970, ONIVA05G24980, ONIVA01G41500, ONIVA06G14160, ONIVA02G14880, ONIVA10G19660, ONIVA01G35410, ONIVA05G00020, ONIVA01G39680, ONIVA07G06480, EPlONIG00000000396, ONIVA08G21380, ONIVA06G12900, ONIVA11G09260, ONIVA06G02690, ONIVA07G24270, ONIVA02G09190, ONIVA02G17240, ONIVA01G09180,
ONIVA05G27530, ONIVA11G06630, ONIVA02G00180, ONIVA04G25560, ONIVA08G13070, ONIVA06G18120, ONIVA05G20860, ONIVA01G03620, ONIVA03G37860, ONIVA07G04230, ONIVA04G26940, ONIVA05G22500, ONIVA03G13170, ONIVA03G12770, ONIVA02G01080, ONIVA06G28930, ONIVA10G12430, ONIVA02G34140, ONIVA11G17840, ONIVA07G01480, ONIVA06G14170, EPlONIG00000001253, EPlONIG00000001084, ONIVA01G03940, ONIVA08G14210,
ONIVA04G16350, ONIVA05G04880, ONIVA06G11550, ONIVA12G03890, ONIVA01G46110, ONIVA02G40630, ONIVA11G00130, ONIVA08G00730, ONIVA06G02350, ONIVA07G25580, ONIVA11G06280, ONIVA03G21290, ONIVA05G04920, ONIVA03G35170, ONIVA07G24520, ONIVA02G29320, ONIVA04G17490, ONIVA08G00430, ONIVA07G02640, ONIVA03G37300, ONIVA06G15420, ONIVA06G10190, ONIVA05G20340, ONIVA12G00890, ONIVA11G18090,
ONIVA11G02650, ONIVA10G15710, ONIVA07G09060, ONIVA04G27280, ONIVA10G15480, ONIVA03G39930, ONIVA03G17510, ONIVA10G01690, ONIVA06G30080, ONIVA05G06280, ONIVA03G38010, ONIVA09G03650, ONIVA04G07590, ONIVA04G26830, ONIVA03G23790, ONIVA05G10190, ONIVA08G25520, ONIVA12G01350, ONIVA10G15960, ONIVA12G05180, ONIVA09G20280, ONIVA03G32490, ONIVA01G04860, EPlONIG00000001037, ONIVA10G15730,
ONIVA11G20900, ONIVA02G16920, ONIVA10G16560, ONIVA03G18050, ONIVA03G24290, ONIVA06G03240, ONIVA01G16000, ONIVA01G18570, ONIVA03G32000, ONIVA12G07210, ONIVA01G12990, EPlONIG00000000366, ONIVA08G01710, ONIVA03G26590, ONIVA01G05180, ONIVA01G00660, ONIVA08G15870, ONIVA10G01970, ONIVA12G16560, ONIVA06G25310, ONIVA02G08790, ONIVA01G37800, ONIVA03G13250, ONIVA08G00670, ONIVA04G06900,
ONIVA08G01930, ONIVA04G28560, ONIVA10G14330, ONIVA05G02300, ONIVA01G24080, ONIVA01G41770, ONIVA10G17270, ONIVA05G17850, ONIVA01G20980, ONIVA08G08240, ONIVA07G03600, ONIVA01G21820, ONIVA02G21540, ONIVA03G33800, ONIVA01G03750, ONIVA08G19930, ONIVA01G09960, ONIVA04G13050, ONIVA02G25900, ONIVA01G18970, ONIVA06G07790, ONIVA05G13090, ONIVA02G03790, ONIVA01G44010, ONIVA01G42020,
ONIVA03G21920, ONIVA06G26670, ONIVA03G30590, ONIVA05G19510, ONIVA03G42270, ONIVA04G12770, ONIVA06G05620, ONIVA02G20540, ONIVA11G04530, EPlONIG00000001773, ONIVA08G22950, ONIVA06G26870, EPlONIG00000001955, ONIVA02G17780, ONIVA01G23460, ONIVA11G13420, ONIVA07G16230, ONIVA07G27210, ONIVA01G20020, ONIVA12G08300, ONIVA10G18020, ONIVA01G01900, ONIVA02G07560, ONIVA10G09320, ONIVA12G13800,
ONIVA03G26810, ONIVA02G36840, ONIVA06G31110, ONIVA09G17050, ONIVA05G29330, ONIVA01G39100, ONIVA11G08900, ONIVA02G18700, ONIVA07G05550, ONIVA02G34580, ONIVA06G03870, ONIVA10G03880, ONIVA11G11280, ONIVA07G11060, ONIVA09G12630, ONIVA06G15480, ONIVA03G12020, ONIVA12G18430, ONIVA02G10730, EPlONIG00000000423, ONIVA05G25540, ONIVA06G25790, ONIVA04G20450, ONIVA01G32800, ONIVA03G37070,
ONIVA12G10730, ONIVA11G18240, ONIVA03G25510, ONIVA02G07470, ONIVA09G12970, ONIVA02G09710, ONIVA07G04270, ONIVA11G02310, ONIVA10G02400, ONIVA08G26990, ONIVA08G18590, ONIVA03G01970, ONIVA12G14290, ONIVA01G30930, ONIVA07G15680, ONIVA02G23870, ONIVA01G14270, ONIVA07G07270, ONIVA02G20860, ONIVA07G07980, ONIVA11G15390, ONIVA02G27240, ONIVA01G12550, ONIVA12G03590, ONIVA06G28120,
ONIVA11G05300, ONIVA04G28170, ONIVA01G14060, ONIVA01G23670, ONIVA02G17490, ONIVA07G08380, ONIVA12G18730, ONIVA11G20490, ONIVA03G34090, ONIVA07G10500, ONIVA09G10360, ONIVA09G03550, ONIVA12G08550, ONIVA02G11750, ONIVA11G09210, ONIVA02G03150, ONIVA05G09080, ONIVA04G19250, ONIVA12G11140, ONIVA02G20220, ONIVA10G17830, ONIVA01G27100, ONIVA02G39870, ONIVA07G13650, EPlONIG00000001923,
ONIVA03G10600, ONIVA04G00160, ONIVA09G08360, ONIVA04G18090, ONIVA10G08160, ONIVA01G15400, EPlONIG00000000747, ONIVA03G34250, ONIVA08G14310, ONIVA04G25250, ONIVA06G00780, ONIVA02G02980, ONIVA02G01960, ONIVA12G10760, ONIVA12G14000, ONIVA11G18250, ONIVA05G27890, ONIVA02G12470, ONIVA12G18350, ONIVA01G28780, ONIVA05G08030, EPlONIG00000001854, ONIVA05G04870, ONIVA05G01510, ONIVA03G08590,
ONIVA05G04420, EPlONIG00000000154, ONIVA06G16630, ONIVA05G09700, ONIVA11G08440, ONIVA12G15210, ONIVA07G23120, ONIVA03G02070, ONIVA04G06550, ONIVA02G33770, ONIVA07G12980, ONIVA04G21230, ONIVA01G12420, ONIVA05G08850, ONIVA09G01200, ONIVA12G08630, ONIVA02G16300, ONIVA08G20900, ONIVA01G10980, ONIVA04G09300, ONIVA02G19750, EPlONIG00000000490, ONIVA08G05730, ONIVA02G28120, ONIVA05G09100,
ONIVA06G26820, ONIVA02G23950, ONIVA03G33670, ONIVA01G19040, EPlONIG00000000601, ONIVA04G01550, ONIVA05G18780, ONIVA01G38660, ONIVA02G20110, ONIVA02G21650, ONIVA06G28000, ONIVA03G00690, ONIVA05G11400, ONIVA03G01460, ONIVA10G16620, ONIVA02G19250, ONIVA09G04690, ONIVA12G00180, ONIVA05G02740, ONIVA01G19370, ONIVA06G08410, ONIVA12G18970, ONIVA09G08010, ONIVA02G17750, ONIVA05G13920,
ONIVA06G13370, ONIVA07G16070, ONIVA12G00150, ONIVA04G21880, ONIVA11G06750, ONIVA06G29910, ONIVA05G15280, ONIVA06G04270, ONIVA06G31240, ONIVA11G06500, ONIVA03G38210, ONIVA11G07910, ONIVA04G08910, ONIVA03G14340, EPlONIG00000001928, ONIVA02G26830, ONIVA09G11050, ONIVA01G48370, ONIVA04G25910, ONIVA09G09160, ONIVA05G21810, ONIVA03G24240, ONIVA04G22380, ONIVA06G12980, ONIVA05G01640,
ONIVA02G22350, ONIVA09G18820, ONIVA07G13570, ONIVA12G16140, EPlONIG00000001679, ONIVA02G33510, EPlONIG00000001110, ONIVA03G29630, ONIVA07G14790, EPlONIG00000000289, ONIVA05G11840, ONIVA02G05890, ONIVA09G01230, ONIVA05G01760, ONIVA07G01230, ONIVA08G13810, ONIVA01G14470, ONIVA11G19540, ONIVA01G13080, ONIVA11G17060, ONIVA08G24120, ONIVA10G13760, ONIVA06G29990, ONIVA10G10000, ONIVA03G04840,
ONIVA02G17360, ONIVA01G50190, ONIVA01G28730, EPlONIG00000001531, ONIVA03G09940, ONIVA07G26110, ONIVA10G04580, ONIVA12G16420, ONIVA02G28980, ONIVA09G03060, ONIVA11G01250, ONIVA12G13320, ONIVA04G28350, EPlONIG00000001934, ONIVA02G40140, ONIVA07G21840, ONIVA05G16860, ONIVA09G01420, EPlONIG00000001850, ONIVA03G07660, ONIVA05G09680, ONIVA05G10380, ONIVA05G02130, ONIVA01G33420, ONIVA11G04720,
ONIVA07G13360, EPlONIG00000001913, ONIVA04G19700, ONIVA06G15690, ONIVA10G17100, ONIVA03G27900, ONIVA10G09290, ONIVA05G07360, ONIVA02G11650, ONIVA05G03370, ONIVA03G33570, ONIVA04G04880, ONIVA07G06710, ONIVA10G14210, ONIVA12G17520, ONIVA07G13160, ONIVA11G07420, ONIVA08G23140, ONIVA07G06540, ONIVA06G02950, ONIVA03G25270, ONIVA11G07150, ONIVA10G17290, ONIVA07G23270, ONIVA01G43820,
ONIVA01G00580, ONIVA01G13860, ONIVA07G01770, ONIVA09G00200, ONIVA09G20850, ONIVA04G07090, ONIVA03G40520, ONIVA02G11050, ONIVA03G17090, ONIVA03G31160, EPlONIG00000000547, ONIVA02G40780, ONIVA09G17750, ONIVA09G06530, ONIVA03G32520, ONIVA10G10740, ONIVA02G20610, ONIVA05G21250, ONIVA03G04510, ONIVA05G15790, ONIVA02G02080, ONIVA08G22850, ONIVA09G08770, ONIVA05G26640, ONIVA11G03500,
ONIVA03G16850, ONIVA08G01380, ONIVA07G02670, ONIVA06G06060, ONIVA02G18460, ONIVA04G27530, ONIVA03G35060, ONIVA01G30640, ONIVA02G40340, ONIVA04G24630, ONIVA03G08010, ONIVA03G11710, ONIVA02G01570, ONIVA02G12210, ONIVA02G03760, ONIVA10G03080, ONIVA12G16690, ONIVA03G44070, ONIVA05G10630, ONIVA02G28260, ONIVA07G03580, ONIVA09G16970, ONIVA01G00840, ONIVA03G15700, ONIVA05G11300,
ONIVA05G10920, ONIVA03G27410, ONIVA08G04540, ONIVA10G00550, ONIVA03G37110, ONIVA11G23270, ONIVA02G26960, ONIVA09G11880, ONIVA02G38910, ONIVA03G07550, ONIVA03G35040, ONIVA02G00070, ONIVA08G15730, ONIVA10G12520, ONIVA11G21480, ONIVA09G09110, ONIVA01G18120, ONIVA08G11740, ONIVA02G15520, ONIVA12G08430, ONIVA06G28450, ONIVA07G11040, ONIVA02G24880, ONIVA07G24160, EPlONIG00000000880,
ONIVA04G09200, ONIVA03G29350, ONIVA05G01010, ONIVA04G19950, ONIVA04G23420, EPlONIG00000001414, ONIVA07G23240, ONIVA06G06910, ONIVA03G39430, ONIVA04G23820, ONIVA03G24980, ONIVA08G22430, ONIVA06G12700, ONIVA02G27590, ONIVA07G06610, ONIVA04G15390, EPlONIG00000000907, ONIVA04G04950, ONIVA08G26180, ONIVA10G15110, ONIVA05G25080, ONIVA02G13320, ONIVA09G19390, ONIVA01G42970, ONIVA09G12590,
ONIVA05G30270, ONIVA09G09020, EPlONIG00000001852, ONIVA07G03480, ONIVA03G13600, ONIVA06G08910, ONIVA08G13890, ONIVA08G14440, ONIVA10G07460, ONIVA04G11510, ONIVA05G17720, ONIVA06G01570, ONIVA09G13750, ONIVA10G02680, ONIVA03G00170, EPlONIG00000000338, ONIVA04G13560, ONIVA06G06320, ONIVA02G22450, ONIVA04G10610, ONIVA04G13880, ONIVA09G11380, ONIVA01G06280, EPlONIG00000001906, ONIVA04G09350,
ONIVA02G23040, ONIVA09G12910, EPlONIG00000001526, ONIVA03G29320, ONIVA10G01950, ONIVA03G41640, ONIVA05G29780, ONIVA02G12950, ONIVA07G09380, ONIVA12G11500, ONIVA05G11490, ONIVA03G11470, ONIVA04G16310, ONIVA03G28880, ONIVA07G19820, ONIVA12G01360, ONIVA01G47540, ONIVA12G12150, ONIVA11G00340, ONIVA09G11800, ONIVA11G00660, ONIVA07G19190, ONIVA10G10070, ONIVA06G26180, ONIVA08G21130,
ONIVA07G01120, ONIVA03G30780, ONIVA01G14320, ONIVA07G21220, ONIVA01G11930, ONIVA12G00610, ONIVA02G00340, ONIVA05G03920, ONIVA02G11130, ONIVA06G07180, ONIVA06G00580, ONIVA02G33180, ONIVA02G14040, ONIVA02G20710, ONIVA03G24870, ONIVA01G00550, ONIVA08G13990, ONIVA02G36740, ONIVA06G12650, ONIVA08G16950, EPlONIG00000000351, ONIVA03G27550, ONIVA04G25360, ONIVA03G00040, ONIVA04G21750,
ONIVA02G02120, ONIVA12G00140, ONIVA02G30410, ONIVA01G12820, ONIVA08G00650, ONIVA09G19280, ONIVA06G11130, ONIVA10G12020, ONIVA12G12430, ONIVA10G08950, ONIVA08G05480, ONIVA02G32860, ONIVA09G14630, EPlONIG00000001748, ONIVA07G14220, ONIVA05G14460, ONIVA03G28950, ONIVA11G07270, ONIVA02G20970, ONIVA10G09880, ONIVA02G09200, ONIVA11G10990, EPlONIG00000001849, ONIVA11G21520, ONIVA02G25050,
ONIVA10G01590, ONIVA02G19600, ONIVA01G36120, ONIVA12G06740, ONIVA09G15270, ONIVA08G25550, ONIVA12G00510, ONIVA04G28150, ONIVA06G30960, ONIVA09G05280, EPlONIG00000000286, ONIVA12G14360, ONIVA10G04060, ONIVA10G07380, ONIVA01G40210, ONIVA05G07410, ONIVA10G06360, ONIVA02G10820, ONIVA03G07740, ONIVA05G16620, ONIVA08G05090, EPlONIG00000001899, ONIVA04G15510, ONIVA03G32190, ONIVA01G32770,
ONIVA04G18720, ONIVA08G01140, ONIVA04G29540, ONIVA11G09950, ONIVA02G12830, ONIVA06G07810, ONIVA01G47430, ONIVA01G24880, ONIVA05G02980, ONIVA06G30580, ONIVA10G00810, ONIVA02G35380, ONIVA07G16480, ONIVA01G44580, ONIVA12G08580, ONIVA12G00300, ONIVA05G18640, ONIVA09G19230, ONIVA09G16030, ONIVA09G13530, ONIVA07G05140, ONIVA01G32590, ONIVA08G11950, ONIVA10G12830, ONIVA10G15750,
ONIVA05G20480, ONIVA01G19680, ONIVA04G13930, ONIVA01G33030, ONIVA10G02330, ONIVA02G09560, ONIVA12G10670, ONIVA01G49270, ONIVA12G00970, ONIVA01G51360, ONIVA10G15250, ONIVA08G06480, ONIVA10G13460, ONIVA09G03920, EPlONIG00000000259, ONIVA06G09480, ONIVA01G21550, ONIVA05G08440, ONIVA03G12220, ONIVA06G10930, ONIVA01G45610, ONIVA01G51190, ONIVA01G24200, ONIVA11G21620, ONIVA02G15590,
ONIVA09G19210, EPlONIG00000001425, ONIVA01G37480, ONIVA08G11130, ONIVA04G27700, ONIVA09G10420, ONIVA05G00410, ONIVA02G05870, ONIVA04G28300, ONIVA09G19260, ONIVA12G09150, ONIVA03G19110, ONIVA10G02450, ONIVA02G26170, ONIVA10G13440, ONIVA07G21630, ONIVA01G11040, ONIVA04G21920, ONIVA03G04190, ONIVA03G41530, ONIVA12G05270, ONIVA10G19950, ONIVA03G19500, ONIVA06G24240, ONIVA01G15410,
ONIVA01G15220, ONIVA03G36520, ONIVA01G44270, ONIVA02G36420, ONIVA11G12360, ONIVA04G02680, ONIVA07G02800, ONIVA06G27800, ONIVA02G23920, ONIVA06G01850, ONIVA07G03510, ONIVA02G18830, ONIVA04G11910, ONIVA08G05820, ONIVA03G14210, EPlONIG00000000178, ONIVA06G04570, ONIVA04G20590, ONIVA12G06730, ONIVA08G07440, ONIVA05G02110, ONIVA02G40460, ONIVA07G05080, ONIVA02G05910, ONIVA01G36330,
ONIVA09G17660, ONIVA01G29590, ONIVA05G25090, ONIVA02G18090, ONIVA06G29550, ONIVA05G26720, ONIVA06G28590, ONIVA03G24630, ONIVA02G12350, ONIVA01G40930, ONIVA01G35370, ONIVA02G35930, ONIVA05G00510, ONIVA05G09280, ONIVA03G35820, ONIVA01G42470, ONIVA10G04510, ONIVA06G10230, ONIVA06G30590, ONIVA07G10770, ONIVA03G05720, ONIVA08G07330, ONIVA03G00160, ONIVA05G00880, ONIVA08G19030,
ONIVA09G03560, ONIVA10G06380, ONIVA02G11900, ONIVA01G38520, ONIVA10G09450, ONIVA02G21880, ONIVA11G05570, ONIVA09G10680, ONIVA09G05630, ONIVA05G07380, ONIVA02G03680, ONIVA04G00780, ONIVA03G22930, ONIVA06G27540, ONIVA09G18130, ONIVA02G10370, ONIVA01G15240, ONIVA10G13750, ONIVA04G04940, ONIVA05G04530, ONIVA02G08150, ONIVA12G03210, ONIVA01G12810, ONIVA06G03020, ONIVA08G15080,
ONIVA01G39620, ONIVA09G00460, ONIVA03G40560, ONIVA04G11060, ONIVA06G25970, ONIVA01G28960, ONIVA07G09590, ONIVA04G11930, EPlONIG00000001064, ONIVA08G02090, ONIVA06G03360, ONIVA09G11000, ONIVA04G11730, ONIVA01G01490, ONIVA11G12700, ONIVA01G35360, EPlONIG00000000078, ONIVA02G13500, ONIVA07G01450, ONIVA08G09390, ONIVA05G30220, ONIVA08G04060, ONIVA02G15330, ONIVA04G26800, ONIVA08G12630,
ONIVA07G19800, ONIVA09G16210, ONIVA08G23900, ONIVA07G01690, ONIVA02G29900, ONIVA08G01250, ONIVA02G25350, ONIVA11G15280, ONIVA02G15890, ONIVA01G33760, ONIVA08G18240, ONIVA11G01130, ONIVA01G29040, ONIVA12G18070, ONIVA09G18460, ONIVA01G14070, ONIVA08G02550, ONIVA01G42420, ONIVA09G19680, ONIVA04G27840, ONIVA02G23330, ONIVA06G22810, ONIVA02G22500, ONIVA01G49730, ONIVA02G31850
